Organism: Streptomyces himastatinicus ATCC 53653. Proteins placed by automatic annotation (unreviewed entries).

Member: 5-amino-6-(D-ribitylamino)uracil--L-tyrosine 4-hydroxyphenyl transferase (EC 2.5.1.147); 7,8-didemethyl-8-hydroxy-5-deazariboflavin synthase (EC 4.3.1.32). Genes: SSOG_03619 (D9WPQ1)
  5-amino-6-(D-ribitylamino)uracil + L-tyrosine + S-adenosyl-L-methionine = 5-amino-5-(4-hydroxybenzyl)-6-(D-ribitylimino)-5,6-dihydrouracil + 2-iminoacetate + 5'-deoxyadenosine + L-methionine + H(+) [RHEA:55200]
  5-amino-5-(4-hydroxybenzyl)-6-(D-ribitylimino)-5,6-dihydrouracil + S-adenosyl-L-methionine = 7,8-didemethyl-8-hydroxy-5-deazariboflavin + 5'-deoxyadenosine + L-methionine + NH4(+) + H(+) [RHEA:55204]

Pathway: coenzyme F0 biosynthesis (cofactor biosynthesis) in Streptomyces himastatinicus ATCC 53653.
